L-arginine biosynthesis in Tautonia plasticadhaerens

Class: Amino-acid biosynthesis. Proteins placed by automatic annotation (unreviewed entries).

Sub-pathway: N(2)-acetyl-L-ornithine from L-glutamate
Step 1 of 4: amino-acid N-acetyltransferase (EC 2.3.1.1); glutamate N-acetyltransferase (EC 2.3.1.35). Genes: argJ (ElP_17940, A0A518GZC6)
  L-glutamate + acetyl-CoA = N-acetyl-L-glutamate + CoA + H(+) [RHEA:24292]
  N(2)-acetyl-L-ornithine + L-glutamate = N-acetyl-L-glutamate + L-ornithine [RHEA:15349]
Step 2 of 4: acetylglutamate kinase (EC 2.7.2.8). Genes: argB (ElP_17860, A0A518GZ88)
  N-acetyl-L-glutamate + ATP = N-acetyl-L-glutamyl 5-phosphate + ADP [RHEA:14629]
Step 3 of 4: N-acetyl-gamma-glutamyl-phosphate reductase (EC 1.2.1.38). Genes: argC (ElP_09340, A0A518GX07)
  N-acetyl-L-glutamate 5-semialdehyde + phosphate + NADP(+) = N-acetyl-L-glutamyl 5-phosphate + NADPH + H(+) [RHEA:21588]
Step 4 of 4: acetylornithine transaminase (EC 2.6.1.11). Genes: argD (ElP_17870, A0A518GZ83)
  N(2)-acetyl-L-ornithine + 2-oxoglutarate = N-acetyl-L-glutamate 5-semialdehyde + L-glutamate [RHEA:18049]

Sub-pathway: carbamoyl phosphate from bicarbonate
Step 1 of 1: carbamoyl-phosphate synthase (glutamine-hydrolyzing) (EC 6.3.5.5). Genes: carA (ElP_44760, A0A518H6V2)
  hydrogencarbonate + L-glutamine + 2 ATP + H2O = carbamoyl phosphate + L-glutamate + 2 ADP + phosphate + 2 H(+) [RHEA:18633]
  L-glutamine + H2O = L-glutamate + NH4(+) [RHEA:15889]
Step 1 of 1: carbamoyl-phosphate synthase (glutamine-hydrolyzing) (EC 6.3.5.5); carbamoyl-phosphate synthase (ammonia) (EC 6.3.4.16). Genes: carB (ElP_14550, A0A518GYA6)
  hydrogencarbonate + L-glutamine + 2 ATP + H2O = carbamoyl phosphate + L-glutamate + 2 ADP + phosphate + 2 H(+) [RHEA:18633]
  hydrogencarbonate + NH4(+) + 2 ATP = carbamoyl phosphate + 2 ADP + phosphate + 2 H(+) [RHEA:18029]

Sub-pathway: L-arginine from L-ornithine and carbamoyl phosphate
Step 2 of 3: argininosuccinate synthase (EC 6.3.4.5). Genes: argG (ElP_10300, A0A518GX68)
  L-citrulline + L-aspartate + ATP = 2-(N(omega)-L-arginino)succinate + AMP + diphosphate + H(+) [RHEA:10932]
Step 3 of 3: argininosuccinate lyase (EC 4.3.2.1). Genes: argH (ElP_45480, A0A518H6X5)
  2-(N(omega)-L-arginino)succinate = fumarate + L-arginine [RHEA:24020]
